EMBL GEMs Sinomicrobium oceani CGMCC 1 12145: Transport, Inner Membrane
Organism: Sinomicrobium oceani CGMCC 1 12145
98 reactions and 41 genes.
The model file names no subsystems; reactions are grouped by the subsystem or pathway that their identifiers have in BiGG, VMH, KEGG or MetaCyc, so a group may be only a fragment of its pathway.

1. 1,2 diacylglycerol transport via flipping (periplasm to cytoplasm, n-C16:0)
   1,2-Diacyl-sn-glycerol (dihexadecanoyl, n-C16:0) [periplasm] => 1,2-Diacyl-sn-glycerol (dihexadecanoyl, n-C16:0) [cytosol]

2. 1,2 diacylglycerol transport via flipping (periplasm to cytoplasm, n-C16:1)
   1,2-Diacyl-sn-glycerol (dihexadec-9-enoyl, n-C16:1) [periplasm] => 1,2-Diacyl-sn-glycerol (dihexadec-9-enoyl, n-C16:1) [cytosol]

3. 2-Acyl-sn-glycero-3-phosphoethanolamine (n-C12:0) transporter via facilitated diffusion (periplasm)
   2-Acyl-sn-glycero-3-phosphoethanolamine (n-C12:0) [periplasm] => 2-Acyl-sn-glycero-3-phosphoethanolamine (n-C12:0) [cytosol]

4. 2-Acyl-sn-glycero-3-phosphoethanolamine (n-C14:0) transporter via facilitated diffusion (periplasm)
   2-Acyl-sn-glycero-3-phosphoethanolamine (n-C14:0) [periplasm] => 2-Acyl-sn-glycero-3-phosphoethanolamine (n-C14:0) [cytosol]

5. 2-Acyl-sn-glycero-3-phosphoethanolamine (n-C14:1) transporter via facilitated diffusion (periplasm)
   2-Acyl-sn-glycero-3-phosphoethanolamine (n-C14:1) [periplasm] => 2-Acyl-sn-glycero-3-phosphoethanolamine (n-C14:1) [cytosol]

6. 2-Acyl-sn-glycero-3-phosphoethanolamine (n-C18:0) transporter via facilitated diffusion (periplasm)
   2-Acyl-sn-glycero-3-phosphoethanolamine (n-C18:0) [periplasm] => 2-Acyl-sn-glycero-3-phosphoethanolamine (n-C18:0) [cytosol]

7. 2-Acyl-sn-glycero-3-phosphoethanolamine (n-C18:1) transporter via facilitated diffusion (periplasm)
   2-Acyl-sn-glycero-3-phosphoethanolamine (n-C18:1) [periplasm] => 2-Acyl-sn-glycero-3-phosphoethanolamine (n-C18:1) [cytosol]

8. 2-Acyl-sn-glycero-3-phosphoglycerol (n-C14:1) transporter via facilitated diffusion (periplasm)
   2-Acyl-sn-glycero-3-phosphoglycerol (n-C14:1) [periplasm] => 2-Acyl-sn-glycero-3-phosphoglycerol (n-C14:1) [cytosol]

9. 2-Acyl-sn-glycero-3-phosphoglycerol (n-C16:0) transporter via facilitated diffusion (periplasm)
   2-Acyl-sn-glycero-3-phosphoglycerol (n-C16:0) [periplasm] => 2-Acyl-sn-glycero-3-phosphoglycerol (n-C16:0) [cytosol]

10. 2-Acyl-sn-glycero-3-phosphoglycerol (n-C16:1) transporter via facilitated diffusion (periplasm)
   2-Acyl-sn-glycero-3-phosphoglycerol (n-C16:1) [periplasm] => 2-Acyl-sn-glycero-3-phosphoglycerol (n-C16:1) [cytosol]

11. 2DHGLCNkt tpp
   H+ [periplasm] + 2-Dehydro-D-gluconate [periplasm] => H+ [cytosol] + 2-Dehydro-D-gluconate [cytosol]

12. H+/Isovalerate symport (periplasm)
   H+ [periplasm] + 3-Methylbutanoic acid [periplasm] => H+ [cytosol] + 3-Methylbutanoic acid [cytosol]
   Genes: WP_072315313.1

13. Na+/Isovalerate symport (periplasm)
   Sodium [periplasm] + 3-Methylbutanoic acid [periplasm] => Sodium [cytosol] + 3-Methylbutanoic acid [cytosol]
   Genes: WP_072315313.1

14. 3OXOADPt LPAREN pp RPAREN
   H+ [periplasm] + 3-Oxoadipate [periplasm] <=> H+ [cytosol] + 3-Oxoadipate [cytosol]

15. 4-hydroxybenzoaldehyde transport in via proton symport  (periplasm)
   H+ [periplasm] + 4-Hydroxybenzaldehyde [periplasm] => H+ [cytosol] + 4-Hydroxybenzaldehyde [cytosol]

16. 4 hydroxyphenylacetate transport in via proton symport periplasm
   H+ [periplasm] + 4-Hydroxyphenylacetate [periplasm] => H+ [cytosol] + 4-Hydroxyphenylacetate [cytosol]
   Genes: WP_083564980.1

17. Acetate reversible transport via proton symport (periplasm)
   Acetate [periplasm] + H+ [periplasm] <=> Acetate [cytosol] + H+ [cytosol]
   Genes: WP_072315313.1

18. Na+/Acetate symport (periplasm)
   Acetate [periplasm] + Sodium [periplasm] <=> Acetate [cytosol] + Sodium [cytosol]
   Genes: WP_072315313.1

19. D-alanyl-D-alanine (DalaDala) transport via ABC system (periplasm)
   ATP [cytosol] + H2O [cytosol] + D-Alanyl-D-alanine [periplasm] => ADP [cytosol] + D-Alanyl-D-alanine [cytosol] + H+ [cytosol] + Phosphate [cytosol]

20. L-arabinose transport via proton antiport (periplasm)
   L-Arabinose [cytosol] + H+ [periplasm] => H+ [cytosol] + L-Arabinose [periplasm]
   Genes: WP_072316878.1

21. Arsenite transporter via sodium antiport (periplasm)
   Arsenite [cytosol] + Sodium [periplasm] => Sodium [cytosol] + Arsenite [periplasm]
   Genes: WP_072317471.1

22. L-aspartate transport in via proton symport (periplasm)
   L-Aspartate [periplasm] + H+ [periplasm] => L-Aspartate [cytosol] + H+ [cytosol]
   Genes: WP_072315829.1 or WP_072316400.1

23. Butyrate transport via proton symport, reversible (periplasm)
   Butyrate (n-C4:0) [periplasm] + H+ [periplasm] <=> Butyrate (n-C4:0) [cytosol] + H+ [cytosol]
   Genes: WP_072315313.1

24. Butyrate transport via sodium symport (periplasm)
   Butyrate (n-C4:0) [periplasm] + Sodium [periplasm] => Butyrate (n-C4:0) [cytosol] + Sodium [cytosol]
   Genes: WP_072315313.1

25. Benzaldehyde transport in via proton symport (periplasm)
   H+ [periplasm] + Benzaldehyde [periplasm] => H+ [cytosol] + Benzaldehyde [cytosol]

26. Cadmium (Cd+2) transport out via proton antiport (periplasm)
   Cadmium [cytosol] + H+ [periplasm] + Potassium [periplasm] => H+ [cytosol] + Potassium [cytosol] + Cadmium [periplasm]
   Genes: (WP_013072785.1 and WP_072316587.1 and WP_072316588.1 and WP_072316867.1) or (WP_072316867.1 and WP_072317785.1 and WP_072318368.1 and WP_083564966.1)

27. L-Cysteinylglycine (Cys-Gly) transport via ABC system (periplasm)
   ATP [cytosol] + H2O [cytosol] + Cys-Gly [periplasm] => ADP [cytosol] + Cys-Gly [cytosol] + H+ [cytosol] + Phosphate [cytosol]

28. Choline transport via proton symport (periplasm)
   Choline [periplasm] + H+ [periplasm] => Choline [cytosol] + H+ [cytosol]
   Genes: WP_072318316.1

29. CO2 transporter via diffusion (periplasm)
   CO2 [periplasm] <=> CO2 [cytosol]
   Genes: none (spontaneous)

30. Cobalt transport out via proton antiporter (periplasm)
   Co2+ [cytosol] + H+ [periplasm] + Potassium [periplasm] => H+ [cytosol] + Potassium [cytosol] + Co2+ [periplasm]
   Genes: (WP_013072785.1 and WP_072316587.1 and WP_072316588.1 and WP_072316867.1) or (WP_072316867.1 and WP_072317785.1 and WP_072318368.1 and WP_083564966.1)

31. L-cysteine export via facilitated transport
   L-Cysteine [cytosol] => L-Cysteine [periplasm]
   Genes: WP_083564885.1

32. D-alanine transport in via proton symport (periplasm)
   D-Alanine [periplasm] + H+ [periplasm] => D-Alanine [cytosol] + H+ [cytosol]

33. D-arabinose transport via proton antiport (periplasm)
   H+ [periplasm] + D Arabinose [cytosol] => H+ [cytosol] + D Arabinose [periplasm]
   Genes: WP_072316188.1 or WP_072316878.1

34. Deoxy D ribose transport via proton symport periplasm
   H+ [periplasm] + Deoxyribose [periplasm] <=> H+ [cytosol] + Deoxyribose [cytosol]
   Genes: WP_072317655.1

35. Ethanol reversible transport via diffusion (periplasm)
   Ethanol [periplasm] <=> Ethanol [cytosol]
   Genes: none (spontaneous)

36. Fatty-acid--CoA ligase (isobutanoate transport via vectoral Co-A coupling)
   ATP [cytosol] + Coenzyme A [cytosol] + H+ [periplasm] + Isobutyrate [periplasm] => AMP [cytosol] + H+ [cytosol] + Diphosphate [cytosol] + Isobutyryl-CoA [cytosol]
   Genes: WP_072316530.1

37. Fatty-acid--CoA ligase (butanoate transport via vectoral Co-A coupling)
   ATP [cytosol] + Coenzyme A [cytosol] + Butyrate (n-C4:0) [periplasm] + H+ [periplasm] => AMP [cytosol] + Butanoyl-CoA [cytosol] + H+ [cytosol] + Diphosphate [cytosol]
   Genes: WP_072316530.1

38. Fatty-acid--CoA ligase (isovalerate transport via vectoral Co-A coupling)
   ATP [cytosol] + Coenzyme A [cytosol] + H+ [periplasm] + 3-Methylbutanoic acid [periplasm] => AMP [cytosol] + H+ [cytosol] + Diphosphate [cytosol] + Isovaleryl-CoA [cytosol]
   Genes: WP_072316530.1

39. Iron (III) transport via ABC system (GTP) (periplasm)
   GTP [cytosol] + H2O [cytosol] + Fe3+ [periplasm] => Fe3+ [cytosol] + GDP [cytosol] + H+ [cytosol] + Phosphate [cytosol]
   Genes: WP_072316442.1

40. Enterochelin transport2 via ABC system periplasm
   ATP [cytosol] + Enterochelin [cytosol] + H2O [cytosol] => ADP [cytosol] + H+ [cytosol] + Phosphate [cytosol] + Enterochelin [periplasm]
   Genes: WP_072317268.1

41. Enterochelin transport (secretion)
   Enterochelin [cytosol] + H+ [periplasm] => H+ [cytosol] + Enterochelin [periplasm]
   Genes: WP_072315960.1

42. L-fucose transport via proton symport (periplasm)
   L-Fucose [periplasm] + H+ [periplasm] <=> L-Fucose [cytosol] + H+ [cytosol]
   Genes: WP_072317655.1

43. Fumarate transport via proton symport (3 H) (periplasm)
   Fumarate [periplasm] + 3 H+ [periplasm] => Fumarate [cytosol] + 3 H+ [cytosol]
   Genes: WP_072317722.1

44. Succinate:fumarate antiporter (periplasm)
   Succinate [cytosol] + Fumarate [periplasm] <=> Fumarate [cytosol] + Succinate [periplasm]
   Genes: WP_072317722.1

45. Sn-glycerol-3-phosphoethanolamine transport via ABC system (periplasm)
   ATP [cytosol] + H2O [cytosol] + Sn-Glycero-3-phosphoethanolamine [periplasm] => ADP [cytosol] + Sn-Glycero-3-phosphoethanolamine [cytosol] + H+ [cytosol] + Phosphate [cytosol]

46. D-galacturonate transport via proton symport, reversible (periplasm)
   D-Galacturonate [periplasm] + H+ [periplasm] <=> D-Galacturonate [cytosol] + H+ [cytosol]
   Genes: WP_072315350.1 or WP_072317289.1

47. D-gluconate transport via proton symport, reversible (periplasm)
   D-Gluconate [periplasm] + H+ [periplasm] <=> D-Gluconate [cytosol] + H+ [cytosol]
   Genes: WP_072318343.1

48. D-glucose transport in via proton symport (periplasm)
   D-Glucose [periplasm] + H+ [periplasm] => D-Glucose [cytosol] + H+ [cytosol]
   Genes: WP_072317446.1

49. D-glucuronate transport via proton symport, reversible (periplasm)
   D-Glucuronate [periplasm] + H+ [periplasm] <=> D-Glucuronate [cytosol] + H+ [cytosol]
   Genes: WP_072315350.1 or WP_072317289.1

50. L-glutamate transport via proton symport, reversible (periplasm)
   L-Glutamate [periplasm] + H+ [periplasm] <=> L-Glutamate [cytosol] + H+ [cytosol]
   Genes: WP_072315829.1 or WP_072316400.1

51. Glycerol transport via channel (periplasm)
   Glycerol [cytosol] <=> Glycerol [periplasm]
   Genes: none (spontaneous)

52. H2O transport via diffusion (periplasm)
   H2O [periplasm] <=> H2O [cytosol]
   Genes: WP_072317120.1 (can also be spontaneous)

53. Hydrogen transport diffusion (periplasm)
   H2 [periplasm] <=> H2 [cytosol]
   Genes: none (spontaneous)

54. Na+/myo-inositol symporter (periplasm)
   Myo-Inositol [periplasm] + Sodium [periplasm] => Myo-Inositol [cytosol] + Sodium [cytosol]
   Genes: WP_072319028.1

55. KDO(2)-lipid IV A transport via ABC system (periplasm)
   ATP [cytosol] + H2O [cytosol] + KDO(2)-lipid IV(A) [cytosol] => ADP [cytosol] + H+ [cytosol] + Phosphate [cytosol] + KDO(2)-lipid IV(A) [periplasm]
   Genes: WP_072316081.1 or WP_072318356.1

56. Lactose transport via proton aniport (periplasm)
   Lactose [cytosol] + H+ [periplasm] => H+ [cytosol] + Lactose [periplasm]
   Genes: WP_072316878.1

57. L-lysine transport out via proton antiport (cytoplasm to periplasm)
   L-Lysine [cytosol] + H+ [periplasm] => H+ [cytosol] + L-Lysine [periplasm]
   Genes: WP_072315291.1

58. Methanol reversible transport via diffusion (periplasm)
   Methanol [periplasm] <=> Methanol [cytosol]
   Genes: none (spontaneous)

59. Nickel transport out via antiport (periplasm)
   Nickel [cytosol] + H+ [periplasm] + Potassium [periplasm] => H+ [cytosol] + Potassium [cytosol] + Nickel [periplasm]
   Genes: (WP_013072785.1 and WP_072316587.1 and WP_072316588.1 and WP_072316867.1) or (WP_072316867.1 and WP_072317785.1 and WP_072318368.1 and WP_083564966.1)

60. Oxalate:Formate antiporter (periplasm)
   Formate [cytosol] + Oxalate [periplasm] <=> Oxalate [cytosol] + Formate [periplasm]

61. Phosphatidate transport via ABC system (n-C16:0, periplasm)
   ATP [cytosol] + H2O [cytosol] + 1,2-dihexadecanoyl-sn-glycerol 3-phosphate [cytosol] => ADP [cytosol] + H+ [cytosol] + Phosphate [cytosol] + 1,2-dihexadecanoyl-sn-glycerol 3-phosphate [periplasm]
   Genes: WP_072316081.1 or WP_072318356.1

62. Phosphatidate transport via ABC system (n-C16:1, periplasm)
   ATP [cytosol] + H2O [cytosol] + 1,2-dihexadec-9-enoyl-sn-glycerol 3-phosphate [cytosol] => ADP [cytosol] + H+ [cytosol] + Phosphate [cytosol] + 1,2-dihexadec-9-enoyl-sn-glycerol 3-phosphate [periplasm]
   Genes: WP_072316081.1 or WP_072318356.1

63. Phosphatidylethanolamine transport via ABC system (n-C12:0, periplasm)
   ATP [cytosol] + H2O [cytosol] + Phosphatidylethanolamine (didodecanoyl, n-C12:0) [cytosol] => ADP [cytosol] + H+ [cytosol] + Phosphate [cytosol] + Phosphatidylethanolamine (didodecanoyl, n-C12:0) [periplasm]
   Genes: WP_072316081.1 or WP_072316822.1 or WP_072318356.1

64. Phosphatidylethanolamine transport via ABC system (n-C14:0, periplasm)
   ATP [cytosol] + H2O [cytosol] + Phosphatidylethanolamine (ditetradecanoyl, n-C14:0) [cytosol] => ADP [cytosol] + H+ [cytosol] + Phosphate [cytosol] + Phosphatidylethanolamine (ditetradecanoyl, n-C14:0) [periplasm]
   Genes: WP_072316081.1 or WP_072318356.1

65. Phosphatidylethanolamine transport via ABC system (n-C14:1, periplasm)
   ATP [cytosol] + H2O [cytosol] + Phosphatidylethanolamine (ditetradec-7-enoyl, n-C14:1) [cytosol] => ADP [cytosol] + H+ [cytosol] + Phosphate [cytosol] + Phosphatidylethanolamine (ditetradec-7-enoyl, n-C14:1) [periplasm]
   Genes: WP_072316081.1 or WP_072318356.1

66. Phosphatidylethanolamine transport via ABC system (n-C16:0, periplasm)
   ATP [cytosol] + H2O [cytosol] + Phosphatidylethanolamine (dihexadecanoyl, n-C16:0) [cytosol] => ADP [cytosol] + H+ [cytosol] + Phosphate [cytosol] + Phosphatidylethanolamine (dihexadecanoyl, n-C16:0) [periplasm]
   Genes: WP_072316081.1 or WP_072316822.1 or WP_072318356.1

67. Phosphatidylethanolamine transport via ABC system (n-C16:1, periplasm)
   ATP [cytosol] + H2O [cytosol] + Phosphatidylethanolamine (dihexadec-9enoyl, n-C16:1) [cytosol] => ADP [cytosol] + H+ [cytosol] + Phosphate [cytosol] + Phosphatidylethanolamine (dihexadec-9enoyl, n-C16:1) [periplasm]
   Genes: WP_072316081.1 or WP_072316822.1 or WP_072318356.1

68. Phosphatidylethanolamine transport via ABC system (n-C18:0, periplasm)
   ATP [cytosol] + H2O [cytosol] + Phosphatidylethanolamine (dioctadecanoyl, n-C18:0) [cytosol] => ADP [cytosol] + H+ [cytosol] + Phosphate [cytosol] + Phosphatidylethanolamine (dioctadecanoyl, n-C18:0) [periplasm]
   Genes: WP_072316081.1 or WP_072316822.1 or WP_072318356.1

69. Phosphatidylethanolamine transport via ABC system (n-C18:1, periplasm)
   ATP [cytosol] + H2O [cytosol] + Phosphatidylethanolamine (dioctadec-11-enoyl, n-C18:1) [cytosol] => ADP [cytosol] + H+ [cytosol] + Phosphate [cytosol] + Phosphatidylethanolamine (dioctadec-11-enoyl, n-C18:1) [periplasm]
   Genes: WP_072316081.1 or WP_072316822.1 or WP_072318356.1

70. Phosphatidylglycerol transport via ABC system (n-C14:1, periplasm)
   ATP [cytosol] + H2O [cytosol] + Phosphatidylglycerol (ditetradec-7-enoyl, n-C14:1) [cytosol] => ADP [cytosol] + H+ [cytosol] + Phosphate [cytosol] + Phosphatidylglycerol (ditetradec-7-enoyl, n-C14:1) [periplasm]
   Genes: WP_072316081.1 or WP_072318356.1

71. Phosphatidylglycerol transport via ABC system (n-C16:0, periplasm)
   ATP [cytosol] + H2O [cytosol] + Phosphatidylglycerol (dihexadecanoyl, n-C16:0) [cytosol] => ADP [cytosol] + H+ [cytosol] + Phosphate [cytosol] + Phosphatidylglycerol (dihexadecanoyl, n-C16:0) [periplasm]
   Genes: WP_072316081.1 or WP_072318356.1

72. Phosphatidylglycerol transport via ABC system (n-C16:1, periplasm)
   ATP [cytosol] + H2O [cytosol] + Phosphatidylglycerol (dihexadec-9-enoyl, n-C16:1) [cytosol] => ADP [cytosol] + H+ [cytosol] + Phosphate [cytosol] + Phosphatidylglycerol (dihexadec-9-enoyl, n-C16:1) [periplasm]
   Genes: WP_072316081.1 or WP_072318356.1

73. L-phenylalanine reversible transport via proton symport (periplasm)
   H+ [periplasm] + L-Phenylalanine [periplasm] <=> H+ [cytosol] + L-Phenylalanine [cytosol]
   Genes: WP_072319396.1

74. Inorganic diphosphatase (one proton translocation) (periplasm), EC 3.6.1.1
   H2O [cytosol] + Diphosphate [cytosol] => 2 Phosphate [cytosol] + H+ [periplasm]
   Genes: WP_083564830.1

75. H+/Propionate symporter (periplasm)
   H+ [periplasm] + Propionate (n-C3:0) [periplasm] => H+ [cytosol] + Propionate (n-C3:0) [cytosol]
   Genes: WP_072315313.1

76. Na+/Propionate symporter (periplasm)
   Sodium [periplasm] + Propionate (n-C3:0) [periplasm] => Sodium [cytosol] + Propionate (n-C3:0) [cytosol]
   Genes: WP_072315313.1 or WP_072317161.1

77. L-Prolinylglycine (Pro-Gly) transport via ABC system (periplasm)
   ATP [cytosol] + H2O [cytosol] + L-Prolinylglycine [periplasm] => ADP [cytosol] + H+ [cytosol] + Phosphate [cytosol] + L-Prolinylglycine [cytosol]

78. L-proline reversible transport via proton symport (periplasm)
   H+ [periplasm] + L-Proline [periplasm] <=> H+ [cytosol] + L-Proline [cytosol]

79. Na+/Proline-L symporter (periplasm)
   Sodium [periplasm] + L-Proline [periplasm] => Sodium [cytosol] + L-Proline [cytosol]
   Genes: WP_072317161.1

80. Putrescine transport via ABC system (periplasm), EC 3.6.3.31
   ATP [cytosol] + H2O [cytosol] + Putrescine [periplasm] => ADP [cytosol] + H+ [cytosol] + Phosphate [cytosol] + Putrescine [cytosol]
   Genes: WP_072318341.1

81. Pyruvate reversible transport via proton symport (periplasm)
   H+ [periplasm] + Pyruvate [periplasm] <=> H+ [cytosol] + Pyruvate [cytosol]
   Genes: WP_072315313.1

82. Pyruvate transport via sodium symport
   Sodium [periplasm] + Pyruvate [periplasm] => Sodium [cytosol] + Pyruvate [cytosol]
   Genes: WP_072315313.1

83. Salmochelin S4 transport via ABC system periplasm
   ATP [cytosol] + H2O [cytosol] + Salmochelin-S4 [cytosol] => ADP [cytosol] + H+ [cytosol] + Phosphate [cytosol] + Salmochelin-S4 [periplasm]
   Genes: WP_072317268.1

84. D Tartrate facilitated transport periplasm
   D-tartrate [periplasm] <=> D-tartrate [cytosol]

85. Taurine transport via ABC system (periplasm), EC 3.6.3.36
   ATP [cytosol] + H2O [cytosol] + Taurine [periplasm] => ADP [cytosol] + H+ [cytosol] + Phosphate [cytosol] + Taurine [cytosol]

86. L-tyrosine reversible transport via proton symport (periplasm)
   H+ [periplasm] + L-Tyrosine [periplasm] <=> H+ [cytosol] + L-Tyrosine [cytosol]
   Genes: WP_072319396.1

87. UHBZ1t LPAREN pp RPAREN
   H+ [periplasm] + 4-Hydroxybenzoate [periplasm] <=> 4-Hydroxybenzoate [cytosol] + H+ [cytosol]

88. D-xylose transport in via proton symport (periplasm)
   H+ [periplasm] + D-Xylose [periplasm] => H+ [cytosol] + D-Xylose [cytosol]
   Genes: WP_072317446.1

89. L-xylulose transport in via proton symport (periplasm)
   H+ [periplasm] + L-Xylulose [periplasm] => H+ [cytosol] + L-Xylulose [cytosol]

90. Zinc transport out via antiport (periplasm)
   Zinc [cytosol] + H+ [periplasm] + Potassium [periplasm] => H+ [cytosol] + Potassium [cytosol] + Zinc [periplasm]
   Genes: (WP_013072785.1 and WP_072316587.1 and WP_072316588.1 and WP_072316867.1) or (WP_072316867.1 and WP_072317785.1 and WP_072318368.1 and WP_083564966.1)

91. Arsenate reversible transport via symport (periplasm)
   H+ [periplasm] + Arsenate [periplasm] <=> Arsenate [cytosol] + H+ [cytosol]

92. Arsenate transporter via sodium antiport (periplasm)
   Arsenate [cytosol] + Sodium [periplasm] => Sodium [cytosol] + Arsenate [periplasm]
   Genes: WP_072317471.1

93. Iron (II) transport via ABC system (GTP) (periplasm)
   GTP [cytosol] + H2O [cytosol] + Fe2+ [periplasm] => Fe2+ [cytosol] + GDP [cytosol] + H+ [cytosol] + Phosphate [cytosol]
   Genes: WP_072316442.1

94. Iron(II) transport out via antiport (periplasm)
   Fe2+ [cytosol] + H+ [periplasm] + Potassium [periplasm] => H+ [cytosol] + Potassium [cytosol] + Fe2+ [periplasm]
   Genes: (WP_013072785.1 and WP_072316587.1 and WP_072316588.1 and WP_072316867.1) or (WP_072316867.1 and WP_072317785.1 and WP_072318368.1 and WP_083564966.1)

95. Indole transport via proton symport, irreversible (periplasm)
   H+ [cytosol] + Indole [cytosol] => H+ [periplasm] + Indole [periplasm]
   Genes: WP_083564767.1 or (WP_072315935.1 and WP_072316701.1) or (WP_072315935.1 and WP_072318800.1) or (WP_072315935.1 and WP_072318800.1 and WP_072319120.1)

96. Indole transport via proton symport, reversible (periplasm)
   H+ [periplasm] + Indole [periplasm] <=> H+ [cytosol] + Indole [cytosol]

97. Melibiose transport in via symport (periplasm)
   H+ [periplasm] + Melibiose [periplasm] => H+ [cytosol] + Melibiose [cytosol]

98. Melibiose transport in via antiport (periplasm)
   Melibiose [cytosol] + H+ [periplasm] => H+ [cytosol] + Melibiose [periplasm]
   Genes: WP_072316878.1

Genes: WP_072315313.1, WP_083564980.1, WP_072316878.1, WP_072317471.1, WP_072315829.1, WP_072316400.1, WP_013072785.1, WP_072316587.1, WP_072316588.1, WP_072316867.1, WP_072317785.1, WP_072318368.1, WP_083564966.1, WP_072318316.1, WP_083564885.1, WP_072316188.1, WP_072317655.1, WP_072316530.1, WP_072316442.1, WP_072317268.1, WP_072315960.1, WP_072317722.1, WP_072315350.1, WP_072317289.1, WP_072318343.1, WP_072317446.1, WP_072317120.1, WP_083564767.1, WP_072315935.1, WP_072316701.1, WP_072318800.1, WP_072319120.1, WP_072319028.1, WP_072316081.1, WP_072318356.1, WP_072315291.1, WP_072316822.1, WP_072319396.1, WP_083564830.1, WP_072317161.1, WP_072318341.1